Organism: Coprinopsis marcescibilis. Proteins placed by automatic annotation (unreviewed entries).

Sub-pathway: (R)-pantoate from 3-methyl-2-oxobutanoate
Step 1 of 2: 3-methyl-2-oxobutanoate hydroxymethyltransferase (EC 2.1.2.11). Genes: FA15DRAFT_585267 (A0A5C3L4U3)
  (6R)-5,10-methylene-5,6,7,8-tetrahydrofolate + 3-methyl-2-oxobutanoate + H2O = 2-dehydropantoate + (6S)-5,6,7,8-tetrahydrofolate [RHEA:11824]

Sub-pathway: (R)-pantothenate from (R)-pantoate and beta-alanine
Step 1 of 1: pantoate--beta-alanine ligase (AMP-forming) (EC 6.3.2.1). Genes: FA15DRAFT_663781 (A0A5C3LA31)
  (R)-pantoate + beta-alanine + ATP = (R)-pantothenate + AMP + diphosphate + H(+) [RHEA:10912]

Pathway: (R)-pantothenate biosynthesis (cofactor biosynthesis) in Coprinopsis marcescibilis.
